Sec pathway in Streptococcus thermophilus JIM 8232

Genome GCF_000253395.1 (Bacilli); 7 of 9 orthologous groups present.

- SecA, Preprotein translocase subunit SecA (COG0653): STH8232_RS08560 (WP_014621949.1, 849 aa)
- SecE, Preprotein translocase subunit SecE (COG0690): STH8232_RS01370 (WP_011680694.1, 58 aa)
- SecG, Protein translocase subunit SecG (COG1314): STH8232_RS03580 (WP_002950236.1, 78 aa)
- SecY, Preprotein translocase subunit SecY (COG0201): STH8232_RS09510 (WP_014622039.1, 431 aa)
- Srp, Signal recognition particle GTPase Srp/Ffh (COG0541): STH8232_RS04795 (WP_014621520.1, 520 aa)
- FtsY, Signal recognition particle GTPase FtsY (COG0552): STH8232_RS07150 (WP_014621797.1, 463 aa)
- YidC, Membrane protein insertase Oxa1/YidC/SpoIIIJ (COG0706): STH8232_RS01500 (WP_002949461.1, 305 aa), STH8232_RS08975 (WP_002953525.1, 268 aa)
Not found in this genome: SecB (COG1952), Oxa1 (COG1422)
